Phosphatidylethanolamine biosynthesis in Geodermatophilus telluris

Class: Phospholipid metabolism. Proteins placed by automatic annotation (unreviewed entries).

Sub-pathway: phosphatidylethanolamine from CDP-diacylglycerol
Step 2 of 2: phosphatidylserine decarboxylase (EC 4.1.1.65). Genes: psd (SAMN05660690_0244, A0A1G6I7W2)
  a 1,2-diacyl-sn-glycero-3-phospho-L-serine + H(+) = a 1,2-diacyl-sn-glycero-3-phosphoethanolamine + CO2 [RHEA:20828]
